Organism: Fischerella muscicola CCMEE 5323. Proteins placed by automatic annotation (unreviewed entries).

Sub-pathway: FAD from FMN
Step 1 of 1: FAD synthase (EC 2.7.7.2); riboflavin kinase (EC 2.7.1.26). Genes: ribF (CEN44_20985, A0A2N6JYJ7)
  FMN + ATP + H(+) = FAD + diphosphate [RHEA:17237]
  riboflavin + ATP = FMN + ADP + H(+) [RHEA:14357]

Pathway: FAD biosynthesis (cofactor biosynthesis) in Fischerella muscicola CCMEE 5323.
